# Pentose phosphate pathway - Parabacteroides vesiculifaciens ASD2025
KEGG pathway pves00030
Organism: Parabacteroides vesiculifaciens ASD2025
Derived from the reference map by orthology, which does not show that the pathway is active here.
Only part of this genome's gene assignments is listed here.
Class: Metabolism > Carbohydrate metabolism

[Reactions]
  D-Fructose 6-phosphate => D-Fructose 1,6-bisphosphate. ATP + D-Fructose 6-phosphate <=> ADP + D-Fructose 1,6-bisphosphate (R00756, EC 2.7.1.11). Catalysed by 6-phosphofructokinase 1: pfkA (ACPYIV_12075).
  2-Dehydro-3-deoxy-6-phospho-D-gluconate <=> D-Glyceraldehyde 3-phosphate + Pyruvate (R05605, EC 4.1.2.14). Catalysed by 2-dehydro-3-deoxyphosphogluconate aldolase / (4S)-4-hydroxy-2-oxoglutarate aldolase: ACPYIV_17105.
